Membrane Lipid Metabolism in Pseudonocardia acaciae DSM 45401
Subsystem of EMBL GEMs Pseudonocardia acaciae DSM 45401, a genome-scale metabolic model of Pseudonocardia acaciae DSM 45401. It holds 47 reactions and 33 genes.
The model file names no subsystems; reactions are grouped by the subsystem or pathway that their identifiers have in BiGG, VMH, KEGG or MetaCyc, so a group may be only a fragment of its pathway.

1. Acyl-CoA dehydrogenase (butanoyl-CoA) (ACOAD1f), EC 1.3.99.3
   Butanoyl-CoA + Flavin adenine dinucleotide oxidized ⇌ Crotonoyl-CoA + Flavin adenine dinucleotide reduced  (cytosol)
   Genes: WP_028920879.1 or WP_028923637.1 or WP_028924381.1 or WP_028924482.1 or WP_028924651.1 or WP_028925304.1 or WP_028925452.1 or WP_084210740.1 or WP_084211235.1

2. 3-hydroxyacyl-CoA dehydratase (3-hydroxybutanoyl-CoA) (ECOAH1), EC 4.2.1.55
   (S)-3-Hydroxybutanoyl-CoA ⇌ Crotonoyl-CoA + H2O  (cytosol)
   Genes: WP_028921174.1 or WP_028921179.1 or WP_028924540.1 or WP_028924740.1 or WP_028924807.1 or WP_051580166.1 or WP_084211028.1

3. Acyl-CoA dehydrogenase (hexanoyl-CoA) (ACOAD2f), EC 1.3.99.3
   Flavin adenine dinucleotide oxidized + Hexanoyl-CoA (n-C6:0CoA) ⇌ Flavin adenine dinucleotide reduced + Trans-Hex-2-enoyl-CoA  (cytosol)
   Genes: WP_028920879.1 or WP_028923637.1 or WP_028924381.1 or WP_028924482.1 or WP_028924651.1 or WP_028925304.1 or WP_028925452.1 or WP_084210740.1 or WP_084211235.1

4. 3-hydroxyacyl-CoA dehydratase (3-hydroxyhexanoyl-CoA) (ECOAH2), EC 4.2.1.74
   (S)-3-Hydroxyhexanoyl-CoA ⇌ H2O + Trans-Hex-2-enoyl-CoA  (cytosol)
   Genes: WP_028921174.1 or WP_028921179.1 or WP_028924540.1 or WP_028924740.1 or WP_028924807.1 or WP_028925000.1 or WP_051579906.1 or WP_051580166.1 or WP_084211028.1

5. Acyl-CoA dehydrogenase (octanoyl-CoA) (ACOAD3f), EC 1.3.99.3
   Flavin adenine dinucleotide oxidized + Octanoyl-CoA (n-C8:0CoA) ⇌ Flavin adenine dinucleotide reduced + Trans-Oct-2-enoyl-CoA  (cytosol)
   Genes: WP_028920879.1 or WP_028923637.1 or WP_028924381.1 or WP_028924482.1 or WP_028924651.1 or WP_028925304.1 or WP_028925452.1 or WP_084211235.1

6. 3-hydroxyacyl-CoA dehydratase (3-hydroxyoctanoyl-CoA) (ECOAH3), EC 4.2.1.74
   (S)-3-Hydroxyoctanoyl-CoA ⇌ H2O + Trans-Oct-2-enoyl-CoA  (cytosol)
   Genes: WP_028921174.1 or WP_028921179.1 or WP_028924540.1 or WP_028924740.1 or WP_028924807.1 or WP_028925000.1 or WP_051579906.1 or WP_051580166.1 or WP_084211028.1

7. Acyl-CoA dehydrogenase (dodecanoyl-CoA) (ACOAD5f), EC 1.3.99.3
   Dodecanoyl-CoA (n-C12:0CoA) + Flavin adenine dinucleotide oxidized → Trans-Dodec-2-enoyl-CoA + Flavin adenine dinucleotide reduced  (cytosol)
   Genes: WP_028920879.1 or WP_028923637.1 or WP_028924381.1 or WP_028924482.1 or WP_028924651.1 or WP_028925304.1 or WP_028925452.1 or WP_084211235.1

8. 3-hydroxyacyl-CoA dehydratase (3-hydroxydodecanoyl-CoA) (ECOAH5), EC 4.2.1.74
   (S)-3-Hydroxydodecanoyl-CoA ⇌ Trans-Dodec-2-enoyl-CoA + H2O  (cytosol)
   Genes: WP_028921174.1 or WP_028921179.1 or WP_028924540.1 or WP_028924740.1 or WP_028924807.1 or WP_051580166.1 or WP_084211028.1

9. Acyl-CoA dehydrogenase (tetradecanoyl-CoA) (ACOAD6f), EC 1.3.99.3
   Flavin adenine dinucleotide oxidized + Tetradecanoyl-CoA (n-C14:0CoA) ⇌ Flavin adenine dinucleotide reduced + Trans-Tetradec-2-enoyl-CoA  (cytosol)
   Genes: WP_028920879.1 or WP_028923637.1 or WP_028924381.1 or WP_028924482.1 or WP_028924651.1 or WP_028925304.1 or WP_028925452.1 or WP_084211235.1

10. 3-cis-2-trans-enoyl-CoA isomerase (CTECOAI6), EC 5.3.3.8
   Tetradecenoyl-CoA (n-C14:1CoA) ⇌ Trans-Tetradec-2-enoyl-CoA  (cytosol)
   Genes: WP_028921174.1 or WP_028921179.1 or WP_028924740.1 or WP_028924807.1 or WP_051580166.1 or WP_084211028.1

11. 3-hydroxyacyl-CoA dehydratase (3-hydroxytetradecanoyl-CoA) (ECOAH6), EC 4.2.1.74
   (S)-3-Hydroxytetradecanoyl-CoA ⇌ H2O + Trans-Tetradec-2-enoyl-CoA  (cytosol)
   Genes: WP_028921174.1 or WP_028921179.1 or WP_028924540.1 or WP_028924740.1 or WP_028924807.1 or WP_028925000.1 or WP_051579906.1 or WP_051580166.1 or WP_084211028.1

12. Acyl-CoA dehydrogenase (octadecanoyl-CoA) (ACOAD8f)
   Flavin adenine dinucleotide oxidized + Stearoyl-CoA (n-C18:0CoA) ⇌ Flavin adenine dinucleotide reduced + Trans-Octadec-2-enoyl-CoA  (cytosol)
   Genes: WP_028920879.1 or WP_028923637.1 or WP_028924381.1 or WP_028924482.1 or WP_028924651.1 or WP_028925304.1 or WP_028925452.1 or WP_084211235.1

13. 3-cis-2-trans-enoyl-CoA isomerase (CTECOAI8), EC 5.3.3.8
   Octadecenoyl-CoA (n-C18:1CoA) ⇌ Trans-Octadec-2-enoyl-CoA  (cytosol)
   Genes: WP_028921174.1 or WP_028921179.1 or WP_028924740.1 or WP_028924807.1 or WP_051580166.1 or WP_084211028.1

14. 3-hydroxyacyl-CoA dehydratase (3-hydroxyoctadecanoyl-CoA) (ECOAH8), EC 4.2.1.134
   (S)-3-Hydroxyoctadecanoyl-CoA ⇌ H2O + Trans-Octadec-2-enoyl-CoA  (cytosol)
   Genes: WP_028921174.1 or WP_028921179.1 or WP_028924540.1 or WP_028924740.1 or WP_028924807.1 or WP_051580166.1 or WP_084211028.1

15. 3-cis-2-trans-enoyl-CoA isomerase (CTECOAI7), EC 5.3.3.8
   Hexadecenoyl-CoA (n-C16:1CoA) ⇌ Trans-Hexadec-2-enoyl-CoA  (cytosol)
   Genes: WP_028921174.1 or WP_028921179.1 or WP_028924740.1 or WP_028924807.1 or WP_051580166.1 or WP_084211028.1

16. Acyl-CoA dehydrogenase (hexadecanoyl-CoA) (ACOAD7f), EC 1.3.99.3
   Flavin adenine dinucleotide oxidized + Palmitoyl-CoA (n-C16:0CoA) ⇌ Flavin adenine dinucleotide reduced + Trans-Hexadec-2-enoyl-CoA  (cytosol)
   Genes: WP_028920879.1 or WP_028923637.1 or WP_028924381.1 or WP_028924482.1 or WP_028924651.1 or WP_028925304.1 or WP_028925452.1 or WP_084211235.1

17. 3-hydroxyacyl-CoA dehydratase (3-hydroxyhexadecanoyl-CoA) (ECOAH7), EC 4.2.1.74
   (S)-3-Hydroxyhexadecanoyl-CoA ⇌ H2O + Trans-Hexadec-2-enoyl-CoA  (cytosol)
   Genes: WP_028921174.1 or WP_028921179.1 or WP_028924540.1 or WP_028924740.1 or WP_028924807.1 or WP_028925000.1 or WP_051579906.1 or WP_051580166.1 or WP_084211028.1

18. Acetyl-CoA C-acetyltransferase (ACACT1r), EC 2.3.1.9
   2 Acetyl-CoA ⇌ Acetoacetyl-CoA + Coenzyme A  (cytosol)
   Genes: WP_028920852.1 or WP_028921855.1 or WP_028922677.1 or WP_028923872.1 or WP_028925211.1 or WP_028925444.1 or WP_028926616.1 or WP_028926758.1

19. 3-hydroxyacyl-CoA dehydrogenase (acetoacetyl-CoA) (HACD1), EC 1.1.1.35
   Acetoacetyl-CoA + H+ + Nicotinamide adenine dinucleotide - reduced ⇌ (S)-3-Hydroxybutanoyl-CoA + Nicotinamide adenine dinucleotide  (cytosol)
   Genes: WP_028924540.1 or WP_028924804.1 or WP_028926621.1

20. 3-hydroxyacyl-CoA dehydrogenase (acetoacetyl-CoA) (HACD1i), EC 1.1.1.35
   (S)-3-Hydroxybutanoyl-CoA + Nicotinamide adenine dinucleotide → Acetoacetyl-CoA + H+ + Nicotinamide adenine dinucleotide - reduced  (cytosol)
   Genes: WP_028924540.1 or WP_028925985.1

21. 3-ketoacyl-CoA thiolase (KAT1), EC 2.3.1.9
   Acetoacetyl-CoA + Coenzyme A → 2 Acetyl-CoA  (cytosol)
   Genes: WP_028923872.1 or WP_028925211.1 or WP_028926758.1 or WP_028927509.1

22. Acetyl-CoA C-acyltransferase (butanoyl-CoA) (r) (ACACT2r), EC 2.3.1.9
   Acetyl-CoA + Butanoyl-CoA ⇌ 3-Oxohexanoyl-CoA + Coenzyme A  (cytosol)
   Genes: WP_028920852.1 or WP_028923872.1 or WP_028925211.1 or WP_028925444.1 or WP_028926758.1

23. 3-hydroxyacyl-CoA dehydrogenase (3-oxohexanoyl-CoA) (HACD2), EC 1.1.1.35
   3-Oxohexanoyl-CoA + H+ + Nicotinamide adenine dinucleotide - reduced ⇌ (S)-3-Hydroxyhexanoyl-CoA + Nicotinamide adenine dinucleotide  (cytosol)
   Genes: WP_028924540.1 or WP_028924804.1 or WP_028926621.1

24. 3-hydroxyacyl-CoA dehydrogenase (3-oxohexanoyl-CoA) (HACD2i), EC 1.1.1.35
   (S)-3-Hydroxyhexanoyl-CoA + Nicotinamide adenine dinucleotide → 3-Oxohexanoyl-CoA + H+ + Nicotinamide adenine dinucleotide - reduced  (cytosol)
   Genes: WP_028924540.1 or WP_028925985.1

25. Acetyl-CoA C-acyltransferase (hexanoyl-CoA) (r) (ACACT3r), EC 2.3.1.9
   Acetyl-CoA + Hexanoyl-CoA (n-C6:0CoA) ⇌ 3-Oxooctanoyl-CoA + Coenzyme A  (cytosol)
   Genes: WP_028920852.1 or WP_028923872.1 or WP_028925211.1 or WP_028925444.1 or WP_028926758.1

26. 3-hydroxyacyl-CoA dehydrogenase (3-oxooctanoyl-CoA) (HACD3), EC 1.1.1.35
   3-Oxooctanoyl-CoA + H+ + Nicotinamide adenine dinucleotide - reduced ⇌ (S)-3-Hydroxyoctanoyl-CoA + Nicotinamide adenine dinucleotide  (cytosol)
   Genes: WP_028924540.1 or WP_028924804.1 or WP_028926621.1

27. 3-hydroxyacyl-CoA dehydrogenase (3-oxooctanoyl-CoA) (HACD3i), EC 1.1.1.35
   (S)-3-Hydroxyoctanoyl-CoA + Nicotinamide adenine dinucleotide → 3-Oxooctanoyl-CoA + H+ + Nicotinamide adenine dinucleotide - reduced  (cytosol)
   Genes: WP_028924540.1 or WP_028925985.1

28. Acetyl-CoA C-acyltransferase (octanoyl-CoA) (r) (ACACT4r), EC 2.3.1.9
   Acetyl-CoA + Octanoyl-CoA (n-C8:0CoA) ⇌ 3-Oxodecanoyl-CoA + Coenzyme A  (cytosol)
   Genes: WP_028920852.1 or WP_028923872.1 or WP_028925211.1 or WP_028925444.1 or WP_028926758.1

29. 3-hydroxyacyl-CoA dehydrogenase (3-oxodecanoyl-CoA) (HACD4), EC 1.1.1.35
   3-Oxodecanoyl-CoA + H+ + Nicotinamide adenine dinucleotide - reduced ⇌ (S)-3-Hydroxydecanoyl-CoA + Nicotinamide adenine dinucleotide  (cytosol)
   Genes: WP_028924540.1 or WP_028924804.1 or WP_028926621.1

30. 3-hydroxyacyl-CoA dehydratase (3-hydroxydecanoyl-CoA) (ECOAH4), EC 4.2.1.74
   (S)-3-Hydroxydecanoyl-CoA ⇌ Trans-Dec-2-enoyl-CoA + H2O  (cytosol)
   Genes: WP_028921174.1 or WP_028921179.1 or WP_028924540.1 or WP_028924740.1 or WP_028924807.1 or WP_028925000.1 or WP_051579906.1 or WP_051580166.1 or WP_084211028.1

31. Acyl-CoA dehydrogenase (decanoyl-CoA) (ACOAD4f), EC 1.3.99.3
   Decanoyl-CoA (n-C10:0CoA) + Flavin adenine dinucleotide oxidized ⇌ Trans-Dec-2-enoyl-CoA + Flavin adenine dinucleotide reduced  (cytosol)
   Genes: WP_028920879.1 or WP_028923637.1 or WP_028924381.1 or WP_028924482.1 or WP_028924651.1 or WP_028925304.1 or WP_028925452.1 or WP_084211235.1

32. 3-hydroxyacyl-CoA dehydrogenase (3-oxodecanoyl-CoA) (HACD4i), EC 1.1.1.35
   (S)-3-Hydroxydecanoyl-CoA + Nicotinamide adenine dinucleotide → 3-Oxodecanoyl-CoA + H+ + Nicotinamide adenine dinucleotide - reduced  (cytosol)
   Genes: WP_028924540.1 or WP_028925985.1

33. Acetyl-CoA C-acyltransferase (dodecanoyl-CoA) (r) (ACACT6r), EC 2.3.1.9
   Acetyl-CoA + Dodecanoyl-CoA (n-C12:0CoA) ⇌ 3-Oxotetradecanoyl-CoA + Coenzyme A  (cytosol)
   Genes: WP_028920852.1 or WP_028923872.1 or WP_028925211.1 or WP_028925444.1 or WP_028926758.1

34. 3-hydroxyacyl-CoA dehydrogenase (3-oxotetradecanoyl-CoA) (HACD6), EC 1.1.1.35
   3-Oxotetradecanoyl-CoA + H+ + Nicotinamide adenine dinucleotide - reduced ⇌ (S)-3-Hydroxytetradecanoyl-CoA + Nicotinamide adenine dinucleotide  (cytosol)
   Genes: WP_028924540.1 or WP_028924804.1 or WP_028926621.1

35. 3-hydroxyacyl-CoA dehydrogenase (3-oxotetradecanoyl-CoA) (HACD6i), EC 1.1.1.35
   (S)-3-Hydroxytetradecanoyl-CoA + Nicotinamide adenine dinucleotide → 3-Oxotetradecanoyl-CoA + H+ + Nicotinamide adenine dinucleotide - reduced  (cytosol)
   Genes: WP_028924540.1 or WP_028925985.1

36. Acetyl-CoA C-acyltransferase (tetradecanoyl-CoA) (r) (ACACT7r), EC 2.3.1.9
   Acetyl-CoA + Tetradecanoyl-CoA (n-C14:0CoA) ⇌ 3-Oxohexadecanoyl-CoA + Coenzyme A  (cytosol)
   Genes: WP_028920852.1 or WP_028923872.1 or WP_028925211.1 or WP_028925444.1 or WP_028926758.1

37. 3-hydroxyacyl-CoA dehydrogenase (3-oxohexadecanoyl-CoA) (HACD7), EC 1.1.1.35
   3-Oxohexadecanoyl-CoA + H+ + Nicotinamide adenine dinucleotide - reduced ⇌ (S)-3-Hydroxyhexadecanoyl-CoA + Nicotinamide adenine dinucleotide  (cytosol)
   Genes: WP_028924540.1 or WP_028924804.1 or WP_028926621.1

38. 3-hydroxyacyl-CoA dehydrogenase (3-oxohexadecanoyl-CoA) (HACD7i), EC 1.1.1.35
   (S)-3-Hydroxyhexadecanoyl-CoA + Nicotinamide adenine dinucleotide → 3-Oxohexadecanoyl-CoA + H+ + Nicotinamide adenine dinucleotide - reduced  (cytosol)
   Genes: WP_028924540.1 or WP_028925985.1

39. Acetyl-CoA acyltransferase (hexadecanoyl-CoA), (r) (ACACT8r)
   3-Oxooctadecanoyl-CoA + Coenzyme A ⇌ Acetyl-CoA + Palmitoyl-CoA (n-C16:0CoA)  (cytosol)
   Genes: WP_028920852.1 or WP_028923872.1 or WP_028925211.1 or WP_028925444.1 or WP_028926758.1 or WP_028927509.1

40. Acetyl-CoA carboxylase (ACCOAC), EC 6.4.1.2
   Acetyl-CoA + ATP + Bicarbonate → ADP + H+ + Malonyl-CoA + Phosphate  (cytosol)
   Genes: WP_028925939.1 and WP_037064220.1

41. Malonyl-CoA-ACP transacylase (MCOATA), EC 2.3.1.86
   Acyl carrier protein + Malonyl-CoA ⇌ Coenzyme A + Malonyl-[acyl-carrier protein]  (cytosol)
   Genes: WP_028922375.1

42. Beta-ketoacyl-ACP synthase (2) (KAS15), EC 2.3.1.180
   Acetyl-CoA + H+ + Malonyl-[acyl-carrier protein] → Acetoacetyl-ACP + CO2 + Coenzyme A  (cytosol)

43. Acetyl-CoA C-acyltransferase (decanoyl-CoA) (r) (ACACT5r), EC 2.3.1.9
   3-Oxododecanoyl-CoA + Coenzyme A → Acetyl-CoA + Decanoyl-CoA (n-C10:0CoA)  (cytosol)
   Genes: WP_028920852.1 or WP_028923872.1 or WP_028925211.1 or WP_028925444.1 or WP_028926758.1

44. 3-hydroxyacyl-CoA dehydrogenase (3-oxododecanoyl-CoA) (HACD5), EC 1.1.1.35
   3-Oxododecanoyl-CoA + H+ + Nicotinamide adenine dinucleotide - reduced ⇌ (S)-3-Hydroxydodecanoyl-CoA + Nicotinamide adenine dinucleotide  (cytosol)
   Genes: WP_028924540.1 or WP_028924804.1 or WP_028926621.1

45. 3-hydroxyacyl-CoA dehydrogenase (3-oxododecanoyl-CoA) (HACD5i), EC 1.1.1.35
   (S)-3-Hydroxydodecanoyl-CoA + Nicotinamide adenine dinucleotide → 3-Oxododecanoyl-CoA + H+ + Nicotinamide adenine dinucleotide - reduced  (cytosol)
   Genes: WP_028924540.1 or WP_028925985.1

46. 3-hydroxyacyl-CoA dehydrogenase (3-oxooctadecanoyl-CoA), peroxisomal (HACD8), EC 1.1.1.35
   3-Oxooctadecanoyl-CoA + H+ + Nicotinamide adenine dinucleotide - reduced ⇌ (S)-3-Hydroxyoctadecanoyl-CoA + Nicotinamide adenine dinucleotide  (cytosol)
   Genes: WP_028924540.1 or WP_028924804.1 or WP_028926621.1

47. 3-hydroxyacyl-CoA dehydrogenase (3-oxooctadecanoyl-CoA) (HACD8i), EC 1.1.1.35
   (S)-3-Hydroxyoctadecanoyl-CoA + Nicotinamide adenine dinucleotide → 3-Oxooctadecanoyl-CoA + H+ + Nicotinamide adenine dinucleotide - reduced  (cytosol)
   Genes: WP_028924540.1